Pathway: Cobalamin transport and metabolism - Deinococcus aetherius
KEGG pathway dah04980
Organism: Deinococcus aetherius (Prokaryotes > Bacteria > Deinococcota > Deinococcus)
Genes are placed on KEGG's reference pathway by orthology. The organism may not use every step.
Only part of this genome's gene assignments is listed here.
Class: Organismal Systems > Digestive system

[Interactions and regulation (reference wiring, genes placed by orthology)]
- DAETH_13930 [MMAB] activates Cob(II)alamin by binding.
- Cobamide coenzyme activates DAETH_22930 [MUT].

[Genes]
- metH (DAETH_12620): methionine synthase [K00548; EC 2.1.1.13]
- DAETH_13930: ATP--cob(I)alamin adenosyltransferase [K00798; EC 2.5.1.17]
- DAETH_22930: methylmalonyl-CoA mutase [K01847; EC 5.4.99.2]
